One subsystem of EMBL GEMs Nitrosomonas cryotolerans ATCC 49181, a genome-scale metabolic model of Nitrosomonas cryotolerans ATCC 49181: 20 reactions and 25 genes.
The model file names no subsystems; reactions are grouped by the subsystem or pathway that their identifiers have in BiGG, VMH, KEGG or MetaCyc, so a group may be only a fragment of its pathway.

1. Alcohol dehydrogenase (ethanol, NADP), EC 1.1.1.1, 1.1.1.184, 1.1.1.2
   Ethanol + NADP+ ⇌ Acetaldehyde + H+ + NADPH  (cytosol)
   Genes: WP_028462289.1

2. Enolase, EC 4.2.1.11
   D-Glycerate 2-phosphate ⇌ H2O + Phosphoenolpyruvate  (cytosol)
   Genes: WP_028461875.1

3. Pyruvate kinase, EC 2.7.1.40
   ADP + H+ + Phosphoenolpyruvate → ATP + Pyruvate  (cytosol)
   Genes: WP_028461033.1 or WP_028462037.1

4. Pyruvate dehydrogenase, EC 2.3.1.12
   CoA + NAD+ + Pyruvate → Acetyl-CoA + CO2 + NADH  (cytosol)
   Genes: (WP_028460520.1 and WP_028460521.1 and WP_028460563.1) or (WP_028460520.1 and WP_028460521.1 and WP_028461454.1)

5. Phosphoenolpyruvate synthase, EC 2.7.9.2
   ATP + H2O + Pyruvate → AMP + 2 H+ + Phosphoenolpyruvate + Phosphate  (cytosol)
   Genes: WP_028460707.1

6. Fructose-bisphosphate aldolase, EC 4.1.2.13
   D-Fructose 1,6-bisphosphate ⇌ Dihydroxyacetone phosphate + Glyceraldehyde 3-phosphate  (cytosol)
   Genes: WP_028461829.1 or WP_028462038.1

7. Triose-phosphate isomerase, EC 5.3.1.1
   Dihydroxyacetone phosphate ⇌ Glyceraldehyde 3-phosphate  (cytosol)
   Genes: WP_028461070.1

8. Fructose 6-phosphate aldolase, EC 4.1.2
   D-Fructose 6-phosphate ⇌ Dihydroxyacetone + Glyceraldehyde 3-phosphate  (cytosol)

9. Glyceraldehyde-3-phosphate dehydrogenase, EC 1.2.1.59
   Glyceraldehyde 3-phosphate + NAD+ + Phosphate ⇌ 3-Phospho-D-glyceroyl phosphate + H+ + NADH  (cytosol)
   Genes: WP_028462035.1

10. Phosphoglycerate kinase, EC 2.7.2.3
   3-Phospho-D-glycerate + ATP ⇌ 3-Phospho-D-glyceroyl phosphate + ADP  (cytosol)
   Genes: WP_028461070.1 or WP_028462036.1

11. Fructose-bisphosphatase, EC 3.1.3.11
   D-Fructose 1,6-bisphosphate + H2O → D-Fructose 6-phosphate + Phosphate  (cytosol)
   Genes: WP_028462468.1

12. Glucose-6-phosphate isomerase, EC 5.3.1.9
   D-Glucose 6-phosphate ⇌ D-Fructose 6-phosphate  (cytosol)
   Genes: WP_028461510.1

13. Glycine-cleavage complex, EC 1.8.1.4
   NAD+ + Dihydrolipolprotein → H+ + NADH + Lipoylprotein  (cytosol)
   Genes: WP_051537665.1

14. Hexokinase (D-glucose:ATP), EC 2.7.1.2
   ATP + D-Glucose → ADP + D-Glucose 6-phosphate + H+  (cytosol)
   Genes: WP_028460660.1

15. Phosphoglycerate mutase, EC 5.4.2.12
   D-Glycerate 2-phosphate ⇌ 3-Phospho-D-glycerate  (cytosol)
   Genes: WP_028461210.1 or WP_028461620.1

16. 1,4-alpha-glucan branching enzyme (glycogen -> bglycogen), EC 2.4.1.18
   Glycogen → Branching glycogen  (cytosol)
   Genes: WP_036573018.1

17. Glycogen debranching enzyme (bglycogen -> glycogen), EC 2.4.1.18
   Branching glycogen → Glycogen  (cytosol)

18. Glycogen phosphorylase
   Glycogen + Phosphate → D-Glucose 1-phosphate  (cytosol)
   Genes: WP_028461500.1 or WP_036573018.1

19. Glucose-1-phosphate adenylyltransferase, EC 2.7.7.27
   ATP + D-Glucose 1-phosphate + H+ → ADPglucose + Diphosphate  (cytosol)
   Genes: WP_028461502.1

20. Glycogen synthase (ADPGlc), EC 2.4.1.21
   ADPglucose → ADP + Glycogen + H+  (cytosol)
   Genes: WP_028461165.1 or WP_028461511.1

Subsystem: Glycolysis / Gluconeogenesis